Glycolysis in Olivibacter domesticus

Class: Carbohydrate degradation. Proteins placed by automatic annotation (unreviewed entries).

Sub-pathway: D-glyceraldehyde 3-phosphate and glycerone phosphate from D-glucose
Step 2 of 4: glucose-6-phosphate isomerase (EC 5.3.1.9). Genes: pgi (SAMN05661044_03491, A0A1H7TEM4)
  alpha-D-glucose 6-phosphate = beta-D-fructose 6-phosphate [RHEA:11816]
Step 3 of 4: 6-phosphofructokinase (EC 2.7.1.11). Genes: pfkA (SAMN05661044_01597, A0A1H7L948), pfkA (SAMN05661044_03361, A0A1H7SSP4)
  beta-D-fructose 6-phosphate + ATP = beta-D-fructose 1,6-bisphosphate + ADP + H(+) [RHEA:16109]
Step 4 of 4: fructose-bisphosphate aldolase (EC 4.1.2.13). Genes: SAMN05661044_01693 (A0A1H7LL11)
  beta-D-fructose 1,6-bisphosphate = D-glyceraldehyde 3-phosphate + dihydroxyacetone phosphate [RHEA:14729]

Sub-pathway: D-glyceraldehyde 3-phosphate from glycerone phosphate
Step 1 of 1: triose-phosphate isomerase (EC 5.3.1.1). Genes: tpiA (SAMN05661044_02332, A0A1H7PSH1)
  D-glyceraldehyde 3-phosphate = dihydroxyacetone phosphate [RHEA:18585]

Sub-pathway: pyruvate from D-glyceraldehyde 3-phosphate
Step 2 of 5: phosphoglycerate kinase (EC 2.7.2.3). Genes: pgk (SAMN05661044_05539, A0A1H7ZK52)
  (2R)-3-phosphoglycerate + ATP = (2R)-3-phospho-glyceroyl phosphate + ADP [RHEA:14801]
Step 3 of 5: phosphoglycerate mutase (2,3-diphosphoglycerate-dependent) (EC 5.4.2.11); phosphoglycerate mutase (2,3-diphosphoglycerate-independent) (EC 5.4.2.12). Genes: gpmI (SAMN05661044_01634, A0A1H7LD71), gpmA (SAMN05661044_04481, A0A1H7WAY5)
  (2R)-2-phosphoglycerate = (2R)-3-phosphoglycerate [RHEA:15901]
Step 4 of 5: phosphopyruvate hydratase (EC 4.2.1.11). Genes: eno (SAMN05661044_05181, A0A1H7YAZ9)
  (2R)-2-phosphoglycerate = phosphoenolpyruvate + H2O [RHEA:10164]
Step 5 of 5: pyruvate kinase (EC 2.7.1.40). Genes: SAMN05661044_03033 (A0A1H7S1K6)
  pyruvate + ATP = phosphoenolpyruvate + ADP + H(+) [RHEA:18157]
